Pentose and glucuronate interconversion in Caloramator quimbayensis

Class: Carbohydrate metabolism. Proteins placed by automatic annotation (unreviewed entries).

Member: mannonate dehydratase (EC 4.2.1.8). Genes: uxuA (SAMN05443428_101192, A0A1T4WGT2)
  D-mannonate = 2-dehydro-3-deoxy-D-gluconate + H2O [RHEA:20097]
